A KEGG organism pathway
Organism: Planococcus halotolerans (Prokaryotes > Bacteria > Bacilli > Planococcus)
Derived from the reference map by orthology, which does not show that the pathway is active here.
Only part of this genome's gene assignments is listed here.

## Reactions
* 1-Hydroxymethylnaphthalene => 1-Naphthaldehyde. 1-Hydroxymethylnaphthalene + NAD+ <=> 1-Naphthaldehyde + NADH + H+ (R06917, EC 1.1.1.1). Catalysed by S-(hydroxymethyl)glutathione dehydrogenase / alcohol dehydrogenase: DNR44_007190.
* (2-Naphthyl)methanol => 2-Naphthaldehyde. (2-Naphthyl)methanol + NAD+ <=> 2-Naphthaldehyde + NADH + H+ (R06927, EC 1.1.1.1). Catalysed by S-(hydroxymethyl)glutathione dehydrogenase / alcohol dehydrogenase: DNR44_007190.

Name of this pathway: Naphthalene degradation - Planococcus halotolerans
KEGG pathway play00626
Class: Metabolism > Xenobiotics biodegradation and metabolism
